Organism: Nocardioides psychrotolerans. Proteins placed by automatic annotation (unreviewed entries).

Member: 3-hydroxyacyl-CoA dehydrogenase (EC 1.1.1.35). Genes: SAMN05216561_103326 (A0A1I3EEB3)
  a (3S)-3-hydroxyacyl-CoA + NAD(+) = a 3-oxoacyl-CoA + NADH + H(+) [RHEA:22432]

Pathway: fatty acid beta-oxidation (lipid metabolism) in Nocardioides psychrotolerans.
